Gluconeogenesis in Neospora caninum

Class: Carbohydrate biosynthesis. Proteins placed by automatic annotation (unreviewed entries).

Member: triose-phosphate isomerase (EC 5.3.1.1). Genes: NCLIV_033270 (F0VIH8), NCLIV_046900 (F0VLY0)
  D-glyceraldehyde 3-phosphate = dihydroxyacetone phosphate [RHEA:18585]
Member: phosphoenolpyruvate carboxykinase (ATP) (EC 4.1.1.49). Genes: NCLIV_041900 (F0VBY1), NCLIV_042160 (F0VC07)
  oxaloacetate + ATP = phosphoenolpyruvate + ADP + CO2 [RHEA:18617]
Other members. Genes: NCLIV_028990 (F0VHB6)
